Chorismate biosynthesis in Stecheria intestinalis

Class: Metabolic intermediate biosynthesis. Proteins placed by automatic annotation (unreviewed entries).

Sub-pathway: chorismate from D-erythrose 4-phosphate and phosphoenolpyruvate
Step 1 of 7: 3-deoxy-7-phosphoheptulonate synthase (EC 2.5.1.54). Genes: FYJ51_08800 (A0A7X2NT40)
  D-erythrose 4-phosphate + phosphoenolpyruvate + H2O = 7-phospho-2-dehydro-3-deoxy-D-arabino-heptonate + phosphate [RHEA:14717]
Step 3 of 7: 3-dehydroquinate dehydratase (EC 4.2.1.10). Genes: aroQ (FYJ51_03440, A0A7X2NR24)
  3-dehydroquinate = 3-dehydroshikimate + H2O [RHEA:21096]
Step 5 of 7: shikimate kinase (EC 2.7.1.71). Genes: aroK (FYJ51_03420, A0A7X2TF96)
  shikimate + ATP = 3-phosphoshikimate + ADP + H(+) [RHEA:13121]
Step 6 of 7: 3-phosphoshikimate 1-carboxyvinyltransferase (EC 2.5.1.19). Genes: aroA (FYJ51_03430, A0A7X2NR07)
  3-phosphoshikimate + phosphoenolpyruvate = 5-O-(1-carboxyvinyl)-3-phosphoshikimate + phosphate [RHEA:21256]
Step 7 of 7: chorismate synthase (EC 4.2.3.5). Genes: aroC (FYJ51_03415, A0A7X2TER6)
  5-O-(1-carboxyvinyl)-3-phosphoshikimate = chorismate + phosphate [RHEA:21020]
